Pentose and glucuronate interconversions - Methylocapsa sp. D3K7
KEGG pathway medk00040
Organism: Methylocapsa sp. D3K7 (Prokaryotes > Bacteria > Alphaproteobacteria > Methylocapsa)
Genes are placed on KEGG's reference pathway by orthology. The organism may not use every step.
Class: Metabolism > Carbohydrate metabolism

## Reactions
  UDP-glucose <=> UDP-glucuronate. UDP-glucose + H2O + 2 NAD+ <=> UDP-glucuronate + 2 NADH + 2 H+ (R00286, EC 1.1.1.22). Catalysed by UDPglucose 6-dehydrogenase: QEV83_04335.
  D-Glucose 1-phosphate => UDP-glucose. UTP + D-Glucose 1-phosphate <=> Diphosphate + UDP-glucose (R00289, EC 2.7.7.9). Catalysed by UTP--glucose-1-phosphate uridylyltransferase: galU (QEV83_10120).
  D-Ribulose 5-phosphate <=> D-Xylulose 5-phosphate (R01529, EC 5.1.3.1). Catalysed by ribulose-phosphate 3-epimerase: rpe (QEV83_05275).
  D-Ribulose 1-phosphate <=> Glycerone phosphate + Glycolaldehyde (R12696, EC 4.1.2.17). Catalysed by L-fuculose-phosphate aldolase: QEV83_00415.
